FAD biosynthesis in Planotetraspora kaengkrachanensis

Class: Cofactor biosynthesis. Proteins placed by automatic annotation (unreviewed entries).

Sub-pathway: FAD from FMN
Step 1 of 1: FAD synthase (EC 2.7.7.2); riboflavin kinase (EC 2.7.1.26). Genes: Pka01_24270 (A0A8J3M4V7)
  FMN + ATP + H(+) = FAD + diphosphate [RHEA:17237]
  riboflavin + ATP = FMN + ADP + H(+) [RHEA:14357]
